Nucleotide Salvage Pathway in Clostridium grantii DSM 8605
Subsystem of EMBL GEMs Clostridium grantii DSM 8605, a genome-scale metabolic model of Clostridium grantii DSM 8605. It holds 92 reactions and 63 genes.
The model file names no subsystems; reactions are grouped by the subsystem or pathway that their identifiers have in BiGG, VMH, KEGG or MetaCyc, so a group may be only a fragment of its pathway.

reaction | equation | compartment | EC | gene rule | PMID
Adenylate kinase | AMP + ATP ⇌ 2 ADP | cytosol | 2.7.4.3 | WP_073337803.1 | -
Adenylate cyclase | ATP → CAMP + Diphosphate | cytosol | 4.6.1.1 | WP_073337901.1 or WP_084133590.1 | -
3',5'-cyclic-nucleotide phosphodiesterase | CAMP + H2O → AMP + H+ | cytosol | 3.1.4.53 | WP_073338796.1 or WP_084133395.1 | -
ATP amine hydrolysis (spontaneous) | ATP + H+ + H2O → ITP + Ammonium | cytosol | 3.5.4.18 | none (spontaneous) | -
Nucleoside-triphosphatase (ITP) | H2O + ITP → H+ + IDP + Phosphate | cytosol | 3.6.1.5 | WP_073336232.1 | -
Nucleoside triphosphate pyrophosphorylase (itp) | H2O + ITP → H+ + IMP + Diphosphate | cytosol | 3.6.1.8 | WP_073339992.1 or WP_073340203.1 | -
Cytosine deaminase | Cytosine + H+ + H2O → Ammonium + Uracil | cytosol | 3.5.4.1 | WP_073340873.1 | -
Deoxyuridine phosphorylase | Deoxyuridine + Phosphate ⇌ 2-Deoxy-D-ribose 1-phosphate + Uracil | cytosol | 2.4.2.4 | WP_073335975.1 or WP_073337980.1 | -
Purine-nucleoside phosphorylase (Deoxyadenosine) | Deoxyadenosine + Phosphate ⇌ 2-Deoxy-D-ribose 1-phosphate + Adenine | cytosol | 2.4.2.1 | WP_073337980.1 | -
Purine-nucleoside phosphorylase (Deoxyguanosine) | Deoxyguanosine + Phosphate ⇌ 2-Deoxy-D-ribose 1-phosphate + Guanine | cytosol | 2.4.2.4 | - | -
Purine-nucleoside phosphorylase (Deoxyinosine) | Deoxyinosine + Phosphate ⇌ 2-Deoxy-D-ribose 1-phosphate + Hypoxanthine | cytosol | 2.4.2.4 | - | -
Thymidine phosphorylase | Phosphate + Thymidine ⇌ 2-Deoxy-D-ribose 1-phosphate + Thymine | cytosol | 2.4.2.4 | WP_073335975.1 | -
Hypoxanthine dehydrogenase | H2O + Hypoxanthine + Nicotinamide adenine dinucleotide → H+ + Nicotinamide adenine dinucleotide - reduced + Xanthine | cytosol | 1.17.1.4 | WP_073338726.1 or WP_073339104.1 or (WP_073336372.1 and WP_073336374.1 and WP_073336376.1) | -
Xanthine dehydrogenase | H2O + Nicotinamide adenine dinucleotide + Xanthine → H+ + Nicotinamide adenine dinucleotide - reduced + Urate | cytosol | 1.17.1.4 | WP_073338726.1 or WP_073339104.1 or (WP_073336372.1 and WP_073336374.1 and WP_073336376.1) | -
Xanthine phosphoribosyltransferase | 5-Phospho-alpha-D-ribose 1-diphosphate + Xanthine → Diphosphate + Xanthosine 5'-phosphate | cytosol | 2.4.2.8 | WP_073339147.1 | -
5'-nucleotidase (XMP) | H2O + Xanthosine 5'-phosphate → Phosphate + Xanthosine | cytosol | 3.1.3.5 | WP_084133576.1 | -
Xanthosine hydrolase | H2O + Xanthosine → D-Ribose + Xanthine | cytosol | 3.2.2.1 | WP_073337968.1 | -
Hypoxanthine phosphoribosyltransferase (Hypoxanthine) | Hypoxanthine + 5-Phospho-alpha-D-ribose 1-diphosphate → IMP + Diphosphate | cytosol | 2.4.2.8 | WP_073337322.1 or WP_073340833.1 | -
Purine-nucleoside phosphorylase (Inosine) | Inosine + Phosphate ⇌ Hypoxanthine + Alpha-D-Ribose 1-phosphate | cytosol | 2.4.2.15 | - | -
Purine-nucleoside phosphorylase (Adenosine) | Adenosine + Phosphate ⇌ Adenine + Alpha-D-Ribose 1-phosphate | cytosol | 2.4.2.1 | WP_073337980.1 | -
Adenine deaminase | Adenine + H+ + H2O → Hypoxanthine + Ammonium | cytosol | 3.5.4.2 | WP_073336370.1 | -
Adenine phosphoribosyltransferase | Adenine + 5-Phospho-alpha-D-ribose 1-diphosphate → AMP + Diphosphate | cytosol | 2.4.2.8 | WP_073337299.1 or WP_073339965.1 | -
Pyrimidine-nucleoside phosphorylase (uracil) | Phosphate + Uridine ⇌ Alpha-D-Ribose 1-phosphate + Uracil | cytosol | 2.4.2.3 | WP_073335975.1 or WP_073339566.1 | -
Uracil phosphoribosyltransferase | 5-Phospho-alpha-D-ribose 1-diphosphate + Uracil → Diphosphate + UMP | cytosol | 2.4.2.9 | WP_073337260.1 or WP_073337659.1 | -
5'-nucleotidase (UMP) | H2O + UMP → Phosphate + Uridine | cytosol | 3.1.3.5 | WP_073339843.1 or WP_084133576.1 | -
Uridine kinase  ATPUridine | ATP + Uridine → ADP + H+ + UMP | cytosol | 2.7.1.48 | WP_073336166.1 or WP_073337036.1 | -
UMP kinase | ATP + UMP ⇌ ADP + UDP | cytosol | 2.7.4.4 | WP_073336312.1 | -
Uridine kinase (GTP:Uridine) | GTP + Uridine → GDP + H+ + UMP | cytosol | 2.7.1.48 | WP_073336166.1 or WP_073337036.1 | -
Guanine deaminase | Guanine + H+ + H2O → Ammonium + Xanthine | cytosol | 3.5.4.3 | WP_073339352.1 | -
Guanine phosphoribosyltransferase | Guanine + 5-Phospho-alpha-D-ribose 1-diphosphate → GMP + Diphosphate | cytosol | 2.4.2.8 | WP_073337299.1 or WP_073337322.1 or WP_073340833.1 | -
Guanylate kinase (GMP:ATP) | ATP + GMP ⇌ ADP + GDP | cytosol | 2.7.4.8 | WP_073336210.1 | -
5'-nucleotidase (GMP) | GMP + H2O → Guanosine + Phosphate | cytosol | 3.1.3.5 | WP_084133576.1 | -
Cytidylate kinase (CMP) | ATP + CMP ⇌ ADP + CDP | cytosol | 2.7.4.25 | WP_073338680.1 | -
Nucleoside-diphosphate kinase (ATP:CDP) | ATP + CDP ⇌ ADP + CTP | cytosol | 2.7.4.6 | WP_073338713.1 | -
Nucleoside-triphosphatase (CTP) | CTP + H2O → CDP + H+ + Phosphate | cytosol | 3.6.1.5 | WP_073336232.1 | -
Ribonucleoside-diphosphate reductase (CDP) | CDP + Reduced thioredoxin → DCDP + H2O + Oxidized thioredoxin | cytosol | 1.17.4.1 | WP_084133478.1 | -
Cytidylate kinase (dCMP) | ATP + DCMP ⇌ ADP + DCDP | cytosol | 2.7.4.25 | WP_073338680.1 | -
Nucleoside-diphosphate kinase (ATP:dCDP) | ATP + DCDP ⇌ ADP + DCTP | cytosol | 2.7.4.6 | WP_073338713.1 | -
Nucleoside triphosphate pyrophosphorylase (dctp) | DCTP + H2O → DCMP + H+ + Diphosphate | cytosol | 3.6.1.65 | WP_073338605.1 or WP_073339992.1 | -
5'-nucleotidase (dCMP) | DCMP + H2O → Deoxycytidine + Phosphate | cytosol | 3.1.3.89 | WP_084133576.1 | -
Deoxycytidine deaminase | Deoxycytidine + H+ + H2O → Deoxyuridine + Ammonium | cytosol | 3.5.4.5 | WP_073340587.1 | -
Deoxyuridine kinase (ATP:Deoxyuridine) | ATP + Deoxyuridine → ADP + DUMP + H+ | cytosol | 2.7.1.21 | WP_073337667.1 | -
5'-nucleotidase (dUMP) | DUMP + H2O → Deoxyuridine + Phosphate | cytosol | 3.1.3.89 | WP_073339843.1 or WP_084133576.1 | -
Thymidylate synthase | DUMP + 5,10-Methylenetetrahydrofolate → 7,8-Dihydrofolate + DTMP | cytosol | 2.1.1.45 | WP_073340641.1 | -
DTMP kinase | ATP + DTMP ⇌ ADP + DTDP | cytosol | 2.7.4.9 | WP_073340697.1 | -
Nucleoside-diphosphate kinase (ATP:dTDP) | ATP + DTDP ⇌ ADP + DTTP | cytosol | 2.7.4.6 | WP_073338713.1 | -
Nucleoside triphosphate pyrophosphorylase (dttp) | DTTP + H2O → DTMP + H+ + Diphosphate | cytosol | 3.6.1.19 | WP_073338605.1 or WP_073339992.1 | -
5'-nucleotidase (dTMP) | DTMP + H2O → Phosphate + Thymidine | cytosol | 3.1.3.89 | WP_073339843.1 or WP_084133576.1 | -
Thymidine kinase (ATP:thymidine) | ATP + Thymidine → ADP + DTMP + H+ | cytosol | 2.7.1.21 | WP_073337667.1 | -
Uridylate kinase (dUMP) | ATP + DUMP ⇌ ADP + DUDP | cytosol | 2.7.4.9 | WP_073336312.1 | -
Nucleoside-diphosphate kinase (ATP:dUDP) | ATP + DUDP ⇌ ADP + DUTP | cytosol | 2.7.4.6 | WP_073338713.1 | -
DUTP diphosphatase | DUTP + H2O → DUMP + H+ + Diphosphate | cytosol | 3.6.1.23 | WP_073336071.1 or WP_073338605.1 | -
Nucleoside triphosphate pyrophosphorylase (ctp) | CTP + H2O → CMP + H+ + Diphosphate | cytosol | 3.6.1.8 | WP_073339992.1 | -
Ribonucleoside triphosphate reductase  CTP | CTP + Reduced thioredoxin → DCTP + H2O + Oxidized thioredoxin | cytosol | 1.17.4.2 | WP_073340662.1 | -
Diguanylate cyclase | 2 GTP → 2 Diphosphate + Cyclic diguanosine monophosphate | cytosol | - | WP_073335885.1 or WP_073337402.1 or WP_073337539.1 or WP_073338101.1 or WP_073338401.1 or WP_073338470.1 or WP_073338723.1 or WP_073338737.1 or WP_073338839.1 or WP_073338914.1 or WP_073339449.1 or WP_073340600.1 or WP_084133557.1 or WP_084133666.1 or WP_084133754.1 | -
GTP amine hydrolysis (spontaneous) | GTP + H+ + H2O → Ammonium + XTP | cytosol | - | none (spontaneous) | -
Nucleoside triphosphate pyrophosphorylase (xtp) | H2O + XTP → H+ + Diphosphate + Xanthosine 5'-phosphate | cytosol | 3.6.1.66 | WP_073340203.1 | -
Guanylate cyclase | GTP → 3',5'-Cyclic GMP + Diphosphate | cytosol | 4.6.1.2 | WP_073337901.1 | -
3',5'-cyclic-nucleotide phosphodiesterase | 3',5'-Cyclic GMP + H2O → GMP + H+ | cytosol | 3.1.4.35 | WP_084133395.1 | -
Inosine hydrolase | H2O + Inosine → Hypoxanthine + D-Ribose | cytosol | 3.2.2.8 | WP_073337968.1 | -
Linear diguanylate phosphodiesterase | H2O + 5-Phosphoguanylyl(3->5)guanosine → 2 GMP + H+ | cytosol | - | - | -
Nucleoside-diphosphate kinase (ATP:GDP) | ATP + GDP ⇌ ADP + GTP | cytosol | 2.7.4.6 | WP_073338713.1 | -
Nucleoside-diphosphate kinase (ATP:UDP) | ATP + UDP ⇌ ADP + UTP | cytosol | 2.7.4.6 | WP_073338713.1 | -
Nucleoside triphosphate pyrophosphorylase (utp) | H2O + UTP → H+ + Diphosphate + UMP | cytosol | 3.6.1.8 | WP_073339992.1 | -
Ribonucleoside triphosphate reductase  UTP | Reduced thioredoxin + UTP → DUTP + H2O + Oxidized thioredoxin | cytosol | 1.17.4.2 | WP_073340662.1 | -
Nicotinate-nucleotide adenylyltransferase | ATP + H+ + Nicotinate D-ribonucleotide ⇌ Deamino-NAD+ + Diphosphate | cytosol | 2.7.7.18 | WP_073339736.1 | -
5'-nucleotidase (CMP) | CMP + H2O → Cytidine + Phosphate | cytosol | 3.1.3.91 | WP_084133576.1 | -
Cytidine deaminase | Cytidine + H+ + H2O → Ammonium + Uridine | cytosol | 3.5.4.5 | WP_073340587.1 | -
ATP:cytidine 5'-phosphotransferase | ATP + Cytidine → ADP + CMP + H+ | cytosol | 2.7.1.48 | WP_073336166.1 | -
Cytidine kinase (GTP) | Cytidine + GTP → CMP + GDP + H+ | cytosol | 2.7.1.48 | WP_073336166.1 or WP_073337036.1 | -
5'-nucleotidase (AMP) | AMP + H2O → Adenosine + Phosphate | cytosol | 3.1.3.5 | WP_084133576.1 | -
Adenosine kinase | Adenosine + ATP → ADP + AMP + H+ | cytosol | 2.7.1.74 | WP_073338081.1 | -
Nucleoside-triphosphatase (GTP) | GTP + H2O → GDP + H+ + Phosphate | cytosol | 3.6.5.6 | WP_073336232.1 | -
Nucleoside triphosphate pyrophosphorylase (gtp) | GTP + H2O → GMP + H+ + Diphosphate | cytosol | 3.6.1.8 | WP_073339992.1 or WP_084133529.1 | -
Nucleoside triphosphate pyrophosphorylase (atp) | ATP + H2O → AMP + H+ + Diphosphate | cytosol | 3.6.1.8 | WP_073339992.1 | -
Ribonucleoside-diphosphate reductase (ADP) | ADP + Reduced thioredoxin → DADP + H2O + Oxidized thioredoxin | cytosol | 1.17.4.1 | WP_084133478.1 | -
Deoxyadenylate kinase | ATP + DAMP ⇌ ADP + DADP | cytosol | 2.7.4.3 | WP_073337803.1 or WP_084133401.1 | -
Nucleoside-diphosphate kinase (ATP:dADP) | ATP + DADP ⇌ ADP + DATP | cytosol | 2.7.4.6 | WP_073338713.1 | -
DATP amine hydrolysis (spontaneous) | DATP + H+ + H2O → DITP + Ammonium | cytosol | - | none (spontaneous) | -
Nucleoside triphosphate pyrophosphorylase (ditp) | DITP + H2O → DIMP + H+ + Diphosphate | cytosol | 3.6.1.66 | WP_073339992.1 or WP_073340203.1 | -
5'-nucleotidase (dIMP) | DIMP + H2O → Deoxyinosine + Phosphate | cytosol | - | - | -
Nucleoside triphosphate pyrophosphorylase (datp) | DATP + H2O → DAMP + H+ + Diphosphate | cytosol | 3.6.1.19 | WP_073339992.1 | -
5'-nucleotidase (dAMP) | DAMP + H2O → Deoxyadenosine + Phosphate | cytosol | 3.1.3.89 | WP_084133576.1 | -
Ribonucleoside-diphosphate reductase (GDP) | GDP + Reduced thioredoxin → DGDP + H2O + Oxidized thioredoxin | cytosol | 1.17.4.1 | WP_084133478.1 | -
Deoxyguanylate kinase (dGMP:ATP) | ATP + DGMP ⇌ ADP + DGDP | cytosol | 2.7.4.8 | WP_073336210.1 | -
Nucleoside-diphosphate kinase (ATP:dGDP) | ATP + DGDP ⇌ ADP + DGTP | cytosol | 2.7.4.6 | WP_073338713.1 | -
Nucleoside triphosphate pyrophosphorylase (dgtp) | DGTP + H2O → DGMP + H+ + Diphosphate | cytosol | 3.6.1.19 | WP_073339992.1 or WP_084133529.1 | -
5'-nucleotidase (dGMP) | DGMP + H2O → Deoxyguanosine + Phosphate | cytosol | 3.1.3.89 | WP_084133576.1 | -
Nucleoside triphosphate tripolyhydrolase | DGTP + H2O → Deoxyguanosine + Inorganic triphosphate | cytosol | 3.1.5.1 | WP_073335713.1 | -
Ribonucleoside-diphosphate reductase (UDP) | Reduced thioredoxin + UDP → DUDP + H2O + Oxidized thioredoxin | cytosol | 1.17.4.1 | WP_084133478.1 | -
Ribonucleoside triphosphate reductase  ATP | ATP + Reduced thioredoxin → DATP + H2O + Oxidized thioredoxin | cytosol | 1.17.4.2 | WP_073340662.1 | -
Ribonucleoside triphosphate reductase  GTP | GTP + Reduced thioredoxin → DGTP + H2O + Oxidized thioredoxin | cytosol | 1.17.4.2 | WP_073340662.1 | -